Organism: Gossypium hirsutum
Source: MapMan bin assignment (PLAZA 5.0)

Subgroup 1 (9):
Gohir.A02G177600, Gohir.A03G051800, Gohir.A09G242400, Gohir.A12G177800, Gohir.D03G002200, Gohir.D03G115300, Gohir.D08G188200, Gohir.D09G243100, Gohir.D12G180200

Subgroup 2 (22):
Gohir.A01G104900, Gohir.A01G175100, Gohir.A02G010600, Gohir.A02G092900, Gohir.A02G095700, Gohir.A03G209800, Gohir.A05G179000, Gohir.A08G111800, Gohir.A09G189300, Gohir.A10G141200, Gohir.A12G033400, Gohir.D01G090100, Gohir.D01G166200, Gohir.D02G011100, Gohir.D02G111100, Gohir.D02G231450, Gohir.D03G087700, Gohir.D05G182200, Gohir.D08G124900, Gohir.D09G184100, Gohir.D10G125700, Gohir.D12G039400

MapMan bin: RNA biosynthesis > transcriptional regulation > NIN-like  transcription factor superfamily
Identifier: 15.5.6
Parent bin: RNA biosynthesis > transcriptional regulation
Child terms with annotated genes: RNA biosynthesis > transcriptional regulation > NIN-like  transcription factor superfamily > transcription factor (RKD) (9); RNA biosynthesis > transcriptional regulation > NIN-like  transcription factor superfamily > transcription factor (NLP) (22)
